A KEGG organism pathway
Organism: Seohaeicola saemankumensis ac14
Projected from a reference pathway through KEGG orthologs, so not all of it need apply to this organism.
Only part of this genome's gene assignments is listed here.

## Reactions
- L-Histidinol => L-Histidinal. L-Histidinol + NAD+ <=> L-Histidinal + NADH + H+ (R03012, EC 1.1.1.23). Catalysed by histidinol dehydrogenase: hisD (ABWH93_18120).
- L-Histidinal => L-Histidine. L-Histidinal + H2O + NAD+ <=> L-Histidine + NADH + H+ (R01163, EC 1.1.1.23). Catalysed by histidinol dehydrogenase: hisD.
- Urocanate => 4-Imidazolone-5-propanoate. 4-Imidazolone-5-propanoate <=> Urocanate + H2O (R02914, EC 4.2.1.49). Catalysed by urocanate hydratase: hutU (ABWH93_19640).

Name of this pathway: Histidine metabolism - Seohaeicola saemankumensis ac14
KEGG pathway ssak00340
Class: Metabolism > Amino acid metabolism
